EMBL GEMs Pseudarcicella hirudinis E92 LMG 26720 CCM 7988: Reactions with no subsystem
Organism: Pseudarcicella hirudinis E92 LMG 26720 CCM 7988
19 reactions and 14 genes.

reaction | equation | compartment | EC | gene rule | PMID
ASR2: Arsenate reductase (thioredoxin) | Arsenate + Reduced thioredoxin → Arsenite + H2O + Oxidized thioredoxin | cytosol | 1.20.4.4 | - | -
CYSS2 | O-Acetyl-L-serine + Thiosulfate → Acetate + S-Sulfo-L-cysteine | cytosol | 2.5.1.47 | WP_092018611.1 | -
CYSTAi: Cysteine transaminase irreversible | L-Glutamate + Mercaptopyruvate → 2-Oxoglutarate + L-Cysteine | cytosol | 2.6.1.3 | WP_092018557.1 | -
SHSL1_1: O succinylhomoserine lyase  L cysteine | L-Cysteine + O-Succinyl-L-homoserine → H+ + Succinate + L Cystathionine | cytosol | - | - | -
CYSTGL_1: Cystathionine g lyase | H2O + L Cystathionine → 2-Oxobutanoate + L-Cysteine + Ammonium | cytosol | - | WP_092019013.1 | -
Growth: Biomass reaction | 0.000215957 10-Formyltetrahydrofolate + 0.497466 L-Alanine + 0.000215957 S-Adenosyl-L-methionine + 0.286451 L-Arginine + 0.233442 L-Asparagine + 0.233442 L-Aspartate + 52.4155 ATP + 0.00504062 Calcium + 0.00504062 Chloride + 0.000557809 CoA + 9.68419e-05 Co2+ + 0.129292 CTP + 0.000686609 Cu2+ + 0.0886878 L-Cysteine + 0.0253397 DATP + 0.0261638 DCTP + 0.0261638 DGTP + 0.0253397 DTTP + 0.000215957 FAD + 0.00650293 Fe2+ + 0.00756142 Fe3+ + 0.254849 L-Glutamine + 0.254849 L-Glutamate + 0.59329 Glycine + 0.208303 GTP + 47.0666 H2O + 0.0917461 L-Histidine + 0.281354 L-Isoleucine + 0.189029 Potassium + 0.436303 L-Leucine + 0.332324 L-Lysine + 0.148832 L-Methionine + 0.00840103 Magnesium + 0.000215957 5,10-Methylenetetrahydrofolate + 0.000669178 Mn2+ + 9.68419e-05 Menaquinol 8 + 0.00177318 NAD+ + 0.000432883 NADP+ + 0.179414 L-Phenylalanine + 0.214074 L-Proline + 0.000215957 Pyridoxal 5'-phosphate + 0.000215957 Riboflavin + 0.208977 L-Serine + 0.004201 Sulfate + 0.000215957 5,6,7,8-Tetrahydrofolate + 0.000215957 Thiamine diphosphate + 0.245675 L-Threonine + 0.0550478 L-Tryptophan + 0.133541 L-Tyrosine + 0.0968419 Undecaprenyl-diphospho-N-acetylmuramoyl-(N-acetylglucosamine)-L-ala-D-glu-meso-2,6-diaminopimeloyl-D-ala-D-ala + 0.139553 UTP + 0.409798 L-Valine + 0.000330231 Zinc → 52.2462 ADP + 52.2462 H+ + 52.242 Phosphate + 0.749462 Diphosphate | cytosol | - | - | -
ECOAH5_2: 3 hydroxyacyl CoA dehydratase  3 hydroxydodecanoyl CoA | (S)-3-Hydroxydodecanoyl-CoA ⇌ H2O + Trans Dodec 2 enoyl CoA | cytosol | - | WP_092014358.1 | -
FRNDPR2r_1: Ferredoxin : nadp reductase | H+ + NADH + 2 NADP+ + Ferredoxin (reduced form 4:2) → NAD+ + 2 NADPH + Ferredoxin (oxidized form 4:2) | cytosol | - | WP_092017190.1 | -
GTHPe_1: Glutathione peroxidase | Oxidized glutathione + 2 H2O ⇌ 2 Reduced glutathione + Hydrogen peroxide | extracellular space | - | WP_092017222.1 | -
HACD1_2: 3 hydroxyacyl CoA dehydrogenase  acetoacetyl CoA | Acetoacetyl-CoA + H+ + NADH ⇌ NAD+ + S 3 Hydroxybutyryl CoA | cytosol | - | WP_092018876.1 | -
ECOAH1_2: 3 hydroxyacyl CoA dehydratase  3 hydroxybutanoyl CoA | S 3 Hydroxybutyryl CoA ⇌ Crotonoyl-CoA + H2O | cytosol | - | WP_092014358.1 | -
ICH: IMP cyclohydrolase | 5-Formamido-1-(5-phospho-D-ribosyl)imidazole-4-carboxamide → H2O + IMP | cytosol | 3.5.4.10 | WP_092012531.1 | -
KAT2: 3-ketoacyl-CoA thiolase | 3-Oxohexanoyl-CoA + CoA → Acetyl-CoA + Butanoyl-CoA | cytosol | 2.3.1.9 | WP_092019350.1 | -
MMSAD1_1: Methylmalonate semialdehyde dehydrogenase | CoA + NAD+ + 2R 2 Methyl 3 oxopropanoate → CO2 + NADH + Propanoyl-CoA | cytosol | - | WP_092017096.1 | -
NCTPPRT: Nicotinate phosphoribosyltransferase | Nicotinate D-ribonucleotide + Diphosphate ⇌ H+ + Nicotinate + 5-Phospho-alpha-D-ribose 1-diphosphate | cytosol | - | - | -
PGK_1: Phosphoglycerate kinase | 3-Phospho-D-glyceroyl phosphate + ADP ⇌ 3-Phospho-D-glycerate + ATP | cytosol | - | WP_092016000.1 | -
PGM_1: Phosphoglycerate mutase | 3-Phospho-D-glycerate ⇌ D-Glycerate 2-phosphate | cytosol | 5.4.2.12 | WP_092018613.1 | -
PPGKr | D-Glucose 6-phosphate + H2O → D-Glucose + Phosphate | cytosol | 3.1.3.9 | WP_092010629.1 | -
XYLI2i: Xylose isomerase | D-Fructose → D-Glucose | cytosol | 5.3.1.5 | WP_092014909.1 | -